FMN biosynthesis in Paraburkholderia panacisoli

Class: Cofactor biosynthesis. Proteins placed by automatic annotation (unreviewed entries).

Sub-pathway: FMN from riboflavin (ATP route)
Step 1 of 1: riboflavin kinase (EC 2.7.1.26); FAD synthase (EC 2.7.7.2). Genes: FVF58_21355 (A0A5B0H193)
  riboflavin + ATP = FMN + ADP + H(+) [RHEA:14357]
  FMN + ATP + H(+) = FAD + diphosphate [RHEA:17237]
